One subsystem of Path2Models BMID000000141766, a genome-scale metabolic model of Thermoanaerobacter brockii subsp. finnii (strain ATCC 43586 / DSM 3389 / AKO-1): 1 reaction and 2 genes.
The model assigns no subsystems; reactions are grouped by the KEGG pathway of their KEGG reaction, so a group may be only a fragment of its pathway. Arrows are two-way because the pipeline did not curate directions.

reaction | equation | compartment | EC | gene rule | PMID
R07671 | ascorbate + Protein N(pi)-phospho-L-histidine <-> Protein histidine + L-ascorbate-6-phosphate | intracellular | 2.7.1.69 | Thebr_2029 or Thebr_2030 | -

Genes: Thebr_2029, Thebr_2030

Subsystem: Ascorbate and aldarate metabolism